FBXL5
Organism: Homo sapiens
Evidence: text mining, prediction, high-throughput screens or automatic expansion of pathway diagrams; not curated as such by hand
Identifier: Q9UKA1
Protein name: F-box/LRR-repeat protein 5

Text-mined or predicted regulation:
Transcription factors without a cited paper, each regulates transcription of FBXL5: ATF4, E2F1, E2F5, ELK1, ETV1, FLI1, HMGN3, HNF1B, IRF1, IRF2, IRF9, KLF4, KLF6, KMT2A, NRF1, RARA, SP4, SRF, TFDP1, ZBTB11, ZBTB33, ZNF197 [ReMap, DoRothEA confidence D]; CEBPA, CTCF, EGR1, ETS1, FOS, FOXA1, FOXP1, GATA3, SPI1, TAL1, TFAP2C, TP53 [PAZAR, DoRothEA confidence D]; DUX4 [HOCOMOCO, JASPAR, ReMap, DoRothEA confidence C]; MITF, STAT1 [HOCOMOCO, PAZAR, DoRothEA confidence C]; TBP, ZFX [HOCOMOCO, ReMap, DoRothEA confidence C]